Organism: Mannheimia bovis. Proteins placed by automatic annotation (unreviewed entries).

Sub-pathway: CDP-diacylglycerol from sn-glycerol 3-phosphate
Step 1 of 3: glycerol-3-phosphate 1-O-acyltransferase (EC 2.3.1.15). Genes: plsB (ICJ55_09710, A0A7H1C201)
  sn-glycerol 3-phosphate + an acyl-CoA = a 1-acyl-sn-glycero-3-phosphate + CoA [RHEA:15325]
Step 2 of 3: 1-acylglycerol-3-phosphate O-acyltransferase (EC 2.3.1.51). Genes: ICJ55_03155 (A0A7H1C452)
  a 1-acyl-sn-glycero-3-phosphate + an acyl-CoA = a 1,2-diacyl-sn-glycero-3-phosphate + CoA [RHEA:19709]
Step 3 of 3: phosphatidate cytidylyltransferase (EC 2.7.7.41). Genes: ICJ55_08755 (A0A7H1C1G9)
  a 1,2-diacyl-sn-glycero-3-phosphate + CTP + H(+) = a CDP-1,2-diacyl-sn-glycerol + diphosphate [RHEA:16229]

Pathway: CDP-diacylglycerol biosynthesis (phospholipid metabolism) in Mannheimia bovis.
